Pathway: Amino sugar and nucleotide sugar metabolism - Defluviitoga tunisiensis
KEGG pathway dtn00520
Organism: Defluviitoga tunisiensis (Prokaryotes > Bacteria > Thermotogota > Defluviitoga)
Projected from a reference pathway through KEGG orthologs, so not all of it need apply to this organism.
Class: Metabolism > Glycan biosynthesis and metabolism

UDP-MurNAc biosynthesis, Fru-6P => UDP-MurNAc (module M00995, complete in this genome):
Step 1: D-Fructose 6-phosphate => D-Glucosamine 6-phosphate. L-Glutamine + D-Fructose 6-phosphate <=> L-Glutamate + D-Glucosamine 6-phosphate (R00768, EC 2.6.1.16). Catalysed by glutamine---fructose-6-phosphate transaminase (isomerizing): DTL3_1520.
Step 2: D-Glucosamine 6-phosphate <=> alpha-D-Glucosamine 1-phosphate. alpha-D-Glucosamine 1-phosphate <=> D-Glucosamine 6-phosphate (R02060, EC 5.4.2.10). Catalysed by phosphoglucosamine mutase: glmM (DTL3_0902).
Step 3: alpha-D-Glucosamine 1-phosphate => N-Acetyl-alpha-D-glucosamine 1-phosphate. Acetyl-CoA + alpha-D-Glucosamine 1-phosphate <=> CoA + N-Acetyl-alpha-D-glucosamine 1-phosphate (R05332, EC 2.3.1.157). Catalysed by bifunctional UDP-N-acetylglucosamine pyrophosphorylase / glucosamine-1-phosphate N-acetyltransferase: glmU (DTL3_1708).
Step 4: N-Acetyl-alpha-D-glucosamine 1-phosphate => UDP-N-acetyl-alpha-D-glucosamine. UTP + N-Acetyl-alpha-D-glucosamine 1-phosphate <=> Diphosphate + UDP-N-acetyl-alpha-D-glucosamine (R00416, EC 2.7.7.23). Catalysed by bifunctional UDP-N-acetylglucosamine pyrophosphorylase / glucosamine-1-phosphate N-acetyltransferase: glmU.
Step 5: UDP-N-acetyl-alpha-D-glucosamine => UDP-N-acetyl-3-(1-carboxyvinyl)-D-glucosamine. Phosphoenolpyruvate + UDP-N-acetyl-alpha-D-glucosamine <=> UDP-N-acetyl-3-(1-carboxyvinyl)-D-glucosamine + Orthophosphate (R00660, EC 2.5.1.7). Catalysed by UDP-N-acetylglucosamine 1-carboxyvinyltransferase: murA (DTL3_0943).
Step 6: UDP-N-acetyl-3-(1-carboxyvinyl)-D-glucosamine => UDP-N-acetylmuramate. UDP-N-acetylmuramate + NAD+ <=> UDP-N-acetyl-3-(1-carboxyvinyl)-D-glucosamine + NADH + H+ (R03191, EC 1.3.1.98). Catalysed by UDP-N-acetylmuramate dehydrogenase: murB (DTL3_1877). Alternatively: UDP-N-acetylmuramate + NADP+ <=> UDP-N-acetyl-3-(1-carboxyvinyl)-D-glucosamine + NADPH + H+ (R03192, EC 1.3.1.98). Catalysed by UDP-N-acetylmuramate dehydrogenase: murB.

UDP-Gal biosynthesis, Gal => UDP-Gal (module M00554, complete in this genome):
Step 1: alpha-D-Galactose => alpha-D-Galactose 1-phosphate. ATP + alpha-D-Galactose <=> ADP + alpha-D-Galactose 1-phosphate (R01092, EC 2.7.1.6). Catalysed by galactokinase: galK (DTL3_1073).
Step 2: alpha-D-Galactose 1-phosphate <=> UDP-alpha-D-galactose. UDP-glucose + alpha-D-Galactose 1-phosphate <=> D-Glucose 1-phosphate + UDP-alpha-D-galactose (R00955, EC 2.7.7.12). Catalysed by UDPglucose--hexose-1-phosphate uridylyltransferase: DTL3_0693, galT (DTL3_1074).

UDP-Glc biosynthesis, Glc => UDP-Glc (module M00549, partly present):
Step 1: alpha-D-Glucose => alpha-D-Glucose 6-phosphate. ATP + alpha-D-Glucose <=> ADP + alpha-D-Glucose 6-phosphate (R01786, EC 2.7.1.2). Catalysed by glucokinase: DTL3_1850.
Step 2: alpha-D-Glucose 6-phosphate <=> D-Glucose 1-phosphate. D-Glucose 1-phosphate <=> alpha-D-Glucose 6-phosphate (R00959, EC 5.4.2.2). Catalysed by phosphoglucomutase: DTL3_0887, pgcA (DTL3_1435).
Step 3: D-Glucose 1-phosphate <=> UDP-glucose. Reaction R00289. No gene is listed for this step.

GDP-Man biosynthesis, Fru-6P => GDP-Man (module M01000, partly present):
Step 1: D-Fructose 6-phosphate <=> D-Mannose 6-phosphate. D-Mannose 6-phosphate <=> D-Fructose 6-phosphate (R00772, EC 5.3.1.8). Catalysed by mannose-6-phosphate isomerase: DTL3_1173.
Step 2: D-Mannose 6-phosphate <=> D-Mannose 1-phosphate. Reaction R01818. No gene is listed for this step.
Step 3: D-Mannose 1-phosphate <=> GDP-mannose. GTP + D-Mannose 1-phosphate <=> Diphosphate + GDP-mannose (R00885, EC 2.7.7.13). Catalysed by mannose-1-phosphate guanylyltransferase: DTL3_0111.

Further reactions:
1,6-Anhydro-N-acetyl-beta-muramate => N-Acetylmuramic acid 6-phosphate. ATP + 1,6-Anhydro-N-acetyl-beta-muramate + H2O <=> ADP + N-Acetylmuramic acid 6-phosphate (R12755, EC 2.7.1.170). Catalysed by anhydro-N-acetylmuramic acid kinase: anmK (DTL3_1492).
UDP-glucose <=> UDP-alpha-D-galactose (R00291, EC 5.1.3.2). Catalysed by UDP-glucose 4-epimerase: DTL3_0236, galE (DTL3_0519), DTL3_1014.
UDP-N-acetyl-alpha-D-glucosamine <=> UDP-N-acetyl-D-mannosamine (R00420, EC 5.1.3.14). Catalysed by UDP-N-acetylglucosamine 2-epimerase (non-hydrolysing): DTL3_0483, mnaA (DTL3_0985).
Chitin => N-Acetyl-D-glucosamine. Chitin + H2O <=> N-Acetyl-D-glucosamine + Chitin (R01206, EC 3.2.1.14). Catalysed by chitinase: DTL3_1090.
N-Acetyl-D-mannosamine => N-Acetyl-D-mannosamine 6-phosphate. ATP + N-Acetyl-D-mannosamine <=> ADP + N-Acetyl-D-mannosamine 6-phosphate (R02705, EC 2.7.1.60). Catalysed by N-acetylmannosamine-6-phosphate 2-epimerase / N-acetylmannosamine kinase: DTL3_1742.
N-Acetyl-D-mannosamine 6-phosphate <=> N-Acetyl-D-glucosamine 6-phosphate. N-Acetyl-D-glucosamine 6-phosphate <=> N-Acetyl-D-mannosamine 6-phosphate (R02087, EC 5.1.3.9). Catalysed by N-acetylmannosamine-6-phosphate 2-epimerase / N-acetylmannosamine kinase: DTL3_1742.
N-Acetyl-D-glucosamine 6-phosphate => D-Glucosamine 6-phosphate. N-Acetyl-D-glucosamine 6-phosphate + H2O <=> D-Glucosamine 6-phosphate + Acetate (R02059, EC 3.5.1.25). Catalysed by N-acetylglucosamine-6-phosphate deacetylase: DTL3_1521.
Chitin => Chitobiose. Chitin + H2O <=> Chitobiose + Chitin (R02334, EC 3.2.1.14). Catalysed by chitinase: DTL3_1090.
Chitobiose => N-Acetyl-D-glucosamine. Chitobiose + H2O <=> 2 N-Acetyl-D-glucosamine (R00022, EC 3.2.1.52). Catalysed by beta-N-acetylhexosaminidase: DTL3_1094, DTL3_1516; hexosaminidase: DTL3_0217.
N-Acetylmuramic acid 6-phosphate <=> N-Acetyl-D-glucosamine 6-phosphate. (R)-Lactate + N-Acetyl-D-glucosamine 6-phosphate <=> N-Acetylmuramic acid 6-phosphate + H2O (R08555, EC 4.2.1.126). Catalysed by N-acetylmuramic acid 6-phosphate etherase: murQ (DTL3_1517).
alpha-D-Glucose 6-phosphate <=> beta-D-Fructose 6-phosphate (R02740, EC 5.3.1.9). Catalysed by glucose-6-phosphate isomerase: pgi (DTL3_0517).
alpha-D-Glucose 6-phosphate <=> D-Fructose 6-phosphate (R13199, EC 5.3.1.9). Catalysed by glucose-6-phosphate isomerase: pgi.
D-Glucose 1-phosphate <=> ADP-glucose. ATP + D-Glucose 1-phosphate <=> Diphosphate + ADP-glucose (R00948, EC 2.7.7.27). Catalysed by glucose-1-phosphate adenylyltransferase: DTL3_0297, glgC (DTL3_0298).
D-Glucose 1-phosphate => dTDP-glucose. dTTP + D-Glucose 1-phosphate <=> Diphosphate + dTDP-glucose (R02328, EC 2.7.7.24). Catalysed by glucose-1-phosphate thymidylyltransferase: strD (DTL3_0115), rmlA1 (DTL3_1011).
Arabinan => L-Arabinose. Arabinan + H2O <=> Arabinan + L-Arabinose (R01762, EC 3.2.1.55). Catalysed by alpha-L-arabinofuranosidase: abfA (DTL3_0418).
D-Fructose => D-Fructose 6-phosphate. ATP + D-Fructose <=> ADP + D-Fructose 6-phosphate (R00760, EC 2.7.1.4). Catalysed by fructokinase: DTL3_0557, DTL3_0898.

Modules complete in this genome:
UDP-Gal biosynthesis, Gal => UDP-Gal (M00554)
UDP-GlcNAc biosynthesis, prokaryotes, Fru-6P => UDP-GlcNAc (M00909)
UDP-MurNAc biosynthesis, Fru-6P => UDP-MurNAc (M00995)
